Organism: Aphanomyces stellatus. Proteins placed by automatic annotation (unreviewed entries).

Other members. Genes: Aste57867_4421 (ASTE57867_4421, A0A485KFE1)

Pathway: protoheme biosynthesis (porphyrin-containing compound metabolism) in Aphanomyces stellatus.
